Regulon: Tp_un0074_007 targets
Species: Thellungiella parvula
Database: PlantRegMap
Method: promoter motif matches that lie in conserved elements or pass the FunTFBS conservation filter

Targets with a functional binding site (FunTFBS) (62):
Tp4g20990, Tp7g16390, Tp5g31530, Tp4g26820, Tp2g09530, Tp1g12210, Tp1g28770, Tp5g34140, Tp5g22310, Tp4g20460, Tp3g14210, Tp1g25280, Tp1g02130, Tp2g27120, Tp5g02340, Tp3g29270, Tp6g27370, Tp1g21190, Tp5g14540, Tp5g35360, Tp5g03670, Tp7g25450, Tp4g24660, Tp1g00810, Tp4g11320,
Tp2g26050, Tp7g26630, Tp3g06970, Tp5g02810, Tp1g12080, Tp7g17210, Tp3g04330, Tp6g35120, Tp3g04970, Tp1g27210, Tp6g05480, Tp1g02860, Tp5g22240, Tp6g36090, Tp3g04520, Tp1g16900, Tp7g21780, Tp6g34850, Tp7g33360, Tp1g06920, Tp6g14510, Tp2g26860, Tp6g39680, Tp7g27310, Tp5g34050,
Tp3g05730, Tp5g28360, Tp5g27300, Tp1g23930, Tp4g20350, Tp7g10090, Tp1g02850, Tp7g15040, Tp2g18400, Tp3g30920, Tp4g18190, Tp4g20170

Targets with a motif in a conserved element (154):
Tp1g00590, Tp1g02070, Tp1g03850, Tp1g06380, Tp1g09160, Tp1g10040, Tp1g10050, Tp1g11950, Tp1g12120, Tp1g13440, Tp1g14080, Tp1g14440, Tp1g14990, Tp1g15350, Tp1g15360, Tp1g15710, Tp1g16960, Tp1g17050, Tp1g17490, Tp1g18380, Tp1g20650, Tp1g24180, Tp1g26530, Tp1g28600, Tp1g31260,
Tp1g32600, Tp1g33660, Tp1g35100, Tp1g37520, Tp1g39480, Tp1g39780, Tp1g40270, Tp1g41730, Tp2g00930, Tp2g18170, Tp2g19610, Tp2g24610, Tp2g25030, Tp2g26470, Tp2g27940, Tp2g29330, Tp2g29500, Tp2g29880, Tp3g00560, Tp3g01300, Tp3g01450, Tp3g01620, Tp3g02040, Tp3g10520, Tp3g12250,
Tp3g12860, Tp3g13190, Tp3g14110, Tp3g14270, Tp3g14390, Tp3g14500, Tp3g15470, Tp3g15990, Tp3g16160, Tp3g16420, Tp3g18740, Tp3g19300, Tp3g20440, Tp3g22040, Tp3g22200, Tp3g23150, Tp3g30670, Tp3g30680, Tp3g33320, Tp3g33480, Tp3g33490, Tp4g08120, Tp4g12120, Tp4g12280, Tp4g12290,
Tp4g14790, Tp4g15690, Tp4g16920, Tp4g18870, Tp4g19870, Tp4g21210, Tp4g22470, Tp4g24690, Tp4g25430, Tp4g26040, Tp4g27980, Tp4g28820, Tp4g29170, Tp4g29280, Tp5g00330, Tp5g00350, Tp5g00360, Tp5g00820, Tp5g01270, Tp5g02520, Tp5g03430, Tp5g04660, Tp5g08670, Tp5g09280, Tp5g10180,
Tp5g10770, Tp5g13620, Tp5g15230, Tp5g17200, Tp5g17880, Tp5g19570, Tp5g22540, Tp5g23200, Tp5g24120, Tp5g24460, Tp5g27160, Tp5g27980, Tp5g27990, Tp5g30210, Tp5g32670, Tp5g34700, Tp6g01900, Tp6g03810, Tp6g03980, Tp6g05530, Tp6g15430, Tp6g17010, Tp6g17080, Tp6g19030, Tp6g24340,
Tp6g28020, Tp6g28460, Tp6g28500, Tp6g30620, Tp6g35560, Tp6g35640, Tp6g38480, Tp6g38760, Tp6g39260, Tp6g39570, Tp6g40010, Tp6g40220, Tp6g40470, Tp6g40810, Tp7g00530, Tp7g09540, Tp7g12780, Tp7g14640, Tp7g14660, Tp7g14670, Tp7g16600, Tp7g17520, Tp7g19070, Tp7g21930, Tp7g22060,
Tp7g34440, Tp7g34880, Tp7g35120, Tp7g36090
